Organism: Trifolium pratense
Source: MapMan bin assignment (PLAZA 5.0)

Genes assigned to this bin (3):
- TPR.G10536
- TPR.G14302
- TPR.G22902

MapMan bin: Chromatin organisation > post-translational histone modification > histone lysine methylation > JmjC group histone demethylase activities > histone demethylase (PKDM7)
Identifier: 12.3.3.8.4
Parent bin: Chromatin organisation > post-translational histone modification > histone lysine methylation > JmjC group histone demethylase activities
